Haecon_GEMv0.0 (haecon-GEM): Oxidative phosphorylation
Organism: Haemonchus contortus
10 reactions and 45 genes.

1. diphosphate phosphohydrolase, EC 3.6.1.1
   H2O + PPi -> H+ + 2 Pi  (endoplasmic reticulum)
   Genes: V3C99_010158 or V3C99_016899
   Evidence: PMID 10542310, 16300924

2. diphosphate phosphohydrolase, EC 3.6.1.1
   H2O + PPi -> H+ + 2 Pi  (cytosol)
   Genes: V3C99_010158 or V3C99_016899
   Evidence: PMID 10542310, 16300924

3. diphosphate phosphohydrolase, EC 3.6.1.1
   H2O + PPi -> H+ + 2 Pi  (peroxisome)
   Genes: V3C99_010158 or V3C99_016899
   Evidence: PMID 10542310, 16300924

4. MAR06911, EC 1.5.5.1
   FADH2 + ubiquinone <-> FAD + ubiquinol  (mitochondria)
   Genes: V3C99_001244 or V3C99_003425 or V3C99_003484 or V3C99_003607 or V3C99_003658 or V3C99_009268 or V3C99_012080
   Evidence: PMID 34428349

5. diphosphate phosphohydrolase, EC 3.6.1.1
   H2O + PPi -> H+ + 2 Pi  (mitochondria)
   Genes: V3C99_010158 or V3C99_016899
   Evidence: PMID 10542310, 16300924

6. ATP phosphohydrolase, EC 3.6.1.3, 3.6.1.5, 3.6.3.1, 3.6.3.10, 3.6.3.14, 3.6.3.8, 3.6.3.9, 3.6.4.3, 3.6.4.4, 3.6.4.6, 3.6.4.12, 3.6.4.13
   ADP [mitochondria] + Pi [mitochondria] + 3 H+ [inner mitochondria] -> ATP [mitochondria] + 2 H+ [mitochondria] + H2O [mitochondria]
   Genes: V3C99_001405 and V3C99_002578 and V3C99_003469 and V3C99_003864 and V3C99_006686 and V3C99_011137 and V3C99_011542
   Evidence: PMID 2687158

7. NADH:ubiquinone oxidoreductase, EC 1.6.5.3
   5 H+ [mitochondria] + NADH [mitochondria] + ubiquinone [mitochondria] -> NAD+ [mitochondria] + ubiquinol [mitochondria] + 4 H+ [inner mitochondria]
   Genes: V3C99_000296 and V3C99_001898 and V3C99_001956 and V3C99_003835 and V3C99_004492 and V3C99_004594 and V3C99_005034 and V3C99_006374 and V3C99_006399 and V3C99_006507 and V3C99_007060 and V3C99_007662 and V3C99_008877 and V3C99_009973 and V3C99_010815 and V3C99_017241 and V3C99_018979 and V3C99_019117
   Evidence: PMID 27626371, 12611891

8. ferrocytochrome-c:oxygen oxidoreductase, EC 1.9.3.1
   4 ferrocytochrome C [mitochondria] + 8 H+ [mitochondria] + O2 [mitochondria] -> 4 ferricytochrome C [mitochondria] + 2 H2O [mitochondria] + 4 H+ [inner mitochondria]
   Genes: V3C99_000381 and V3C99_001452 and V3C99_002924 and V3C99_004339
   Evidence: PMID 3030416

9. MAR06918, EC 1.10.2.2
   2 ferricytochrome C [mitochondria] + 2 H+ [mitochondria] + ubiquinol [mitochondria] -> 2 ferrocytochrome C [mitochondria] + ubiquinone [mitochondria] + 4 H+ [inner mitochondria]
   Genes: V3C99_003886 and V3C99_006220 and V3C99_009999 and V3C99_010272 and V3C99_015521 and V3C99_016285 and V3C99_019038
   Evidence: PMID 459885

10. CYOOm3i
   4 ferrocytochrome C [mitochondria] + 7.92 H+ [mitochondria] + O2 [mitochondria] -> 4 ferricytochrome C [mitochondria] + 1.96 H2O [mitochondria] + 0.02 O2- [mitochondria] + 4 H+ [inner mitochondria]
   Genes: V3C99_000381 and V3C99_001452 and V3C99_002924 and V3C99_004339
   Note: This is ROS version of Complex IV, and blocked by default Closed in the default model.